7,8-dihydroneopterin triphosphate biosynthesis in Melanocharis versteri

Class: Cofactor biosynthesis. Proteins placed by automatic annotation (unreviewed entries).

Sub-pathway: 7,8-dihydroneopterin triphosphate from GTP
Step 1 of 1: GTP cyclohydrolase I (EC 3.5.4.16). Genes: Gch1 (MELVER_R00578, A0A7K8A371)
  GTP + H2O = 7,8-dihydroneopterin 3'-triphosphate + formate + H(+) [RHEA:17473]
